# Secondary metabolism > terpenoids > carotenoid biosynthesis > carotenes > phytoene desaturase (PDS)

Organism: Manihot esculenta
Source: MapMan bin assignment (MapMan store resource 540)

Genes assigned to this bin (1):
- LOC110615521 (15-cis-phytoene desaturase, chloroplastic/chromoplastic)

Identifier: 9.1.6.1.2
Parent bin: Secondary metabolism > terpenoids > carotenoid biosynthesis > carotenes
